Organism: Setaria italica
Source: MapMan bin assignment (PLAZA 5.0)

Genes assigned to this bin (2):
- Seita.6G047400
- Seita.7G258200

MapMan bin: RNA biosynthesis > DNA-dependent RNA polymerase (Pol) complexes > Pol V catalytic components > subunit 2
Identifier: 15.1.5.2
Parent bin: RNA biosynthesis > DNA-dependent RNA polymerase (Pol) complexes > Pol V catalytic components
